Lactobacillus kefiri strain OG2 (Tjmoutinho/Lactobacillus): Alanine, aspartate and glutamate metabolism
Organism: Lentilactobacillus kefiri
13 reactions and 16 genes.
The model file names no subsystems; reactions are grouped by the subsystem or pathway that their identifiers have in BiGG, VMH, KEGG or MetaCyc, so a group may be only a fragment of its pathway.

- H2O + NADP + 4-Oxobutanoate → NADPH + Succinate + 2 H+ in the cytosol. Succinate-semialdehyde:NADP+ oxidoreductase (EC 1.2.1.16, 1.2.1.79), encoded by 33962_._5_._peg_._2722.
- H2O + N-Acetyl-L-aspartate ⇌ Acetate + L-Aspartate in the cytosol. N-Acetyl-L-aspartate amidohydrolase (EC 3.5.1.15), encoded by 33962_._5_._peg_._596.
- H2O + ATP + L-Aspartate + L-Glutamine → PPi + AMP + L-Glutamate + 2 H+ + L-Asparagine in the cytosol. L-aspartate:L-glutamine amido-ligase (AMP-forming) (EC 6.3.5.4), encoded by 33962_._5_._peg_._2027.
- ATP + NH3 + L-Glutamate → ADP + Phosphate + L-Glutamine + H+ in the cytosol. L-Glutamate:ammonia ligase (ADP-forming) (EC 6.3.1.2), encoded by 33962_._5_._peg_._1354 or 33962_._5_._peg_._645.
- NADP + 2 L-Glutamate ⇌ NADPH + 2-Oxoglutarate + L-Glutamine + H+ in the cytosol. L-Glutamate:NADP+ oxidoreductase (transaminating) (EC 1.4.1.13), encoded by 33962_._5_._peg_._1309 and 33962_._5_._peg_._1310.
- H2O + NADP + L-Glutamate ⇌ NADPH + NH3 + 2-Oxoglutarate + H+ in the cytosol. L-Glutamate:NADP+ oxidoreductase (deaminating) (EC 1.4.1.3, 1.4.1.4), encoded by 33962_._5_._peg_._1351.
- 2-Oxoglutarate + L-Aspartate ⇌ L-Glutamate + Oxaloacetate in the cytosol. L-Aspartate:2-oxoglutarate aminotransferase (EC 2.6.1.1), encoded by 33962_._5_._peg_._1630 or 33962_._5_._peg_._1825 or 33962_._5_._peg_._806.
- H2O + L-Asparagine → NH3 + L-Aspartate in the cytosol. L-Asparagine amidohydrolase (EC 3.5.1.1, 3.5.1.38), encoded by 33962_._5_._peg_._1723.
- ATP + L-Aspartate + Citrulline ⇌ PPi + AMP + 2 H+ + L-Argininosuccinate in the cytosol. L-Citrulline:L-aspartate ligase (AMP-forming) (EC 6.3.4.5), encoded by 33962_._5_._peg_._1430.
- L-Argininosuccinate ⇌ L-Arginine + Fumarate in the cytosol. 2-(Nomega-L-arginino)succinate arginine-lyase (fumarate-forming) (EC 4.3.2.1), encoded by 33962_._5_._peg_._1429.
- L-Aspartate ⇌ NH3 + Fumarate in the cytosol. L-Aspartate ammonia-lyase (EC 3.5.1.38, 4.3.1.1), encoded by 33962_._5_._peg_._862.
- H2O + NAD + 4-Oxobutanoate → NADH + Succinate + 2 H+ in the cytosol. Succinate-semialdehyde:NAD+ oxidoreductase (EC 1.2.1.16, 1.2.1.24), encoded by 33962_._5_._peg_._2722.
- H2O + 2 ATP + CO2 + NH3 ⇌ 2 ADP + Phosphate + 3 H+ + Carbamoylphosphate in the cytosol. Carbon-dioxide:ammonia ligase (ADP-forming,carbamate-phosphorylating) (EC 6.3.4.16, 6.3.4.16-), encoded by 33962_._5_._peg_._138.

Genes: 33962_._5_._peg_._2722, 33962_._5_._peg_._2027, 33962_._5_._peg_._1429, 33962_._5_._peg_._596, 33962_._5_._peg_._1354, 33962_._5_._peg_._645, 33962_._5_._peg_._138, 33962_._5_._peg_._1351, 33962_._5_._peg_._1630, 33962_._5_._peg_._1825, 33962_._5_._peg_._806, 33962_._5_._peg_._1430, 33962_._5_._peg_._1309, 33962_._5_._peg_._1310, 33962_._5_._peg_._1723, 33962_._5_._peg_._862